L-proline biosynthesis in Sphingomonas oleivorans

Class: Amino-acid biosynthesis. Proteins placed by automatic annotation (unreviewed entries).

Sub-pathway: L-glutamate 5-semialdehyde from L-glutamate
Step 1 of 2: glutamate 5-kinase (EC 2.7.2.11). Genes: proB (CLG96_16705, A0A2T5FUB8)
  L-glutamate + ATP = L-glutamyl 5-phosphate + ADP [RHEA:14877]
Step 2 of 2: glutamate-5-semialdehyde dehydrogenase (EC 1.2.1.41). Genes: proA (CLG96_01020, A0A2T5G0U4)
  L-glutamate 5-semialdehyde + phosphate + NADP(+) = L-glutamyl 5-phosphate + NADPH + H(+) [RHEA:19541]

Sub-pathway: L-proline from L-glutamate 5-semialdehyde
Step 1 of 1: pyrroline-5-carboxylate reductase (EC 1.5.1.2). Genes: proC (CLG96_08730, A0A2T5FYA4)
  L-proline + NAD(+) = (S)-1-pyrroline-5-carboxylate + NADH + 2 H(+) [RHEA:14105]
  L-proline + NADP(+) = (S)-1-pyrroline-5-carboxylate + NADPH + 2 H(+) [RHEA:14109]
